Organism: Callithrix jacchus. Proteins placed by automatic annotation (unreviewed entries).

Sub-pathway: L-asparagine from L-aspartate (L-Gln route)
Step 1 of 1: asparagine synthase (glutamine-hydrolyzing) (EC 6.3.5.4). Genes: ASNS (U3CLD4)
  L-aspartate + L-glutamine + ATP + H2O = L-asparagine + L-glutamate + AMP + diphosphate + H(+) [RHEA:12228]

Not placed at a step:
Other members. Genes: ASNS (A0A8I3VXL1)

Pathway: L-asparagine biosynthesis (amino-acid biosynthesis) in Callithrix jacchus.
